Organism: Trifolium pratense
Source: RedcloverCyc enzyme list, placed on PMN pathways by enzyme name (computationally predicted pathway/genome database)

Reactions in order:
1. glycerone phosphate + NADH + H+ => sn-glycerol 3-phosphate + NAD+ (EC 1.1.1.8)
   enzyme: glycerol 3-phosphate dehydrogenase, encoded by TP57577_TGAC_V2_GENE21634, TP57577_TGAC_V2_GENE21639, TP57577_TGAC_V2_GENE29306, TP57577_TGAC_V2_GENE1131, TP57577_TGAC_V2_GENE18244, TP57577_TGAC_V2_GENE27028, TP57577_TGAC_V2_GENE20251
   enzyme: Glycerol-3-phosphate dehydrogenase, encoded by TP57577_TGAC_V2_GENE40483, TP57577_TGAC_V2_GENE38613, TP57577_TGAC_V2_GENE7608
   follows step 2
2. an electron-transfer quinone + sn-glycerol 3-phosphate [in] => an electron-transfer quinol + glycerone phosphate [in] (EC 1.1.5.3; location: inner membrane (sensu Gram-negative Bacteria))
   no enzyme is linked to this step in the database

Genes (10): TP57577_TGAC_V2_GENE21634, TP57577_TGAC_V2_GENE21639, TP57577_TGAC_V2_GENE40483, TP57577_TGAC_V2_GENE29306, TP57577_TGAC_V2_GENE1131, TP57577_TGAC_V2_GENE38613, TP57577_TGAC_V2_GENE18244, TP57577_TGAC_V2_GENE27028, TP57577_TGAC_V2_GENE20251, TP57577_TGAC_V2_GENE7608

The pathway described above is: glycerol-3-phosphate shuttle

Identifier: PWY-6118
Synonyms: G3P shuttle; glycerol-3-P shuttle
Pathway class: Other
Linked pathways: glycerone phosphate -> glycolysis I (from glucose 6-phosphate)
Evidence in the reference record: computational, experimental
References: PMID 2719977

Summary (from the reference record of this pathway):
The rates of oxidation and reduction of NAD and NADH must be balanced for the continuation of both catabolism and anabolism. NADH, produced in the cytosol during glycolysis, need to be oxidized to NAD+. The net NADH oxidation process in the cell occurs primarily via mitochondrial respiration. However, NADH cannot traverse the inner mitochondrial membrane [PMID 16661409]. Therefore, cytosolic reducing equivalents must be transferred to the mitochondria through metabolite shuttles that operate between the two compartments. One such shuttle is the glycerol-3-phosphate shuttle (G3P shuttle). This shuttle involves the combined actions of a cytoplasmic glycerol-3-phosphate dehydrogenase (NAD+) (EC 1.1.1.8) and a FAD-dependent mitochondrial glycerol-3-phosphate dehydrogenase (EC 1.1.5.3). The cytosolic enzyme consumes NADH during the conversion of dihydroxyacetone phosphate to sn-glycerol-3-phosphate, which can pass through the permeable mitochondrial outer membrane. sn-glycerol-3-phosphate is then reoxidized to dihydroxyacetone phosphate at the outer surface of the inner mitochondrial membrane by the mitochondrial FAD-dependent enzyme, which donates the electrons to the mitochondrial quinone pool. The dihydroxyacetone phosphate is subsequently channeled back to the cytosol. The shuttle operates in yeast, animals and plants [PMID 16415206].
